Organism: Moraxella pluranimalium. Proteins placed by automatic annotation (unreviewed entries).

Sub-pathway: phenylpyruvate from prephenate
Step 1 of 1: prephenate dehydratase (EC 4.2.1.51); chorismate mutase (EC 5.4.99.5). Genes: B0680_03085 (A0A1T0CSF9)
  prephenate + H(+) = 3-phenylpyruvate + CO2 + H2O [RHEA:21648]
  chorismate = prephenate [RHEA:13897]

Pathway: L-phenylalanine biosynthesis (amino-acid biosynthesis) in Moraxella pluranimalium.
